1,4-dihydroxy-2-naphthoate biosynthesis in Arcicella rosea

Class: Quinol/quinone metabolism. Proteins placed by automatic annotation (unreviewed entries).

Sub-pathway: 1,4-dihydroxy-2-naphthoate from chorismate
Step 2 of 7: 2-succinyl-5-enolpyruvyl-6-hydroxy-3-cyclohexene-1-carboxylic-acid synthase (EC 2.2.1.9). Genes: menD (HNP25_003312, A0A841EP02)
  isochorismate + 2-oxoglutarate + H(+) = 5-enolpyruvoyl-6-hydroxy-2-succinyl-cyclohex-3-ene-1-carboxylate + CO2 [RHEA:25593]
Step 6 of 7: 1,4-dihydroxy-2-naphthoyl-CoA synthase (EC 4.1.3.36). Genes: menB (HNP25_003761, A0A841EXP2)
  2-succinylbenzoyl-CoA + H(+) = 1,4-dihydroxy-2-naphthoyl-CoA + H2O [RHEA:26562]
